One subsystem of EMBL GEMs Methylocapsa acidiphila B2, a genome-scale metabolic model of Methylocapsa acidiphila B2: 13 reactions and 14 genes.
The model file names no subsystems; reactions are grouped by the subsystem or pathway that their identifiers have in BiGG, VMH, KEGG or MetaCyc, so a group may be only a fragment of its pathway.

- L-Aspartate + ATP <-> 4-Phospho-L-aspartate + ADP in the cytosol. Aspartate kinase (EC 2.7.2.4), encoded by WP_026607195.1.
- L-Aspartate 4-semialdehyde + NADP+ + Phosphate <-> 4-Phospho-L-aspartate + H+ + NADPH in the cytosol. Aspartate-semialdehyde dehydrogenase (EC 1.2.1.11), encoded by WP_026607484.1.
- L-Allo-threonine + NADP+ <-> L-2-Amino-3-oxobutanoate + H+ + NADPH in the cytosol. L-allo-threonine dehydrogenase (EC 1.1.1.381), encoded by WP_026607592.1 or WP_036256674.1.
- L-Homoserine + NADP+ <-> L-Aspartate 4-semialdehyde + H+ + NADPH in the cytosol. Homoserine dehydrogenase (NADPH) (EC 1.1.1.3), encoded by WP_026605875.1.
- L-Aspartate 4-semialdehyde + Pyruvate -> 2,3-Dihydrodipicolinate + H+ + 2 H2O in the cytosol. Dihydrodipicolinate synthase, encoded by WP_026608241.1.
- 2,3-Dihydrodipicolinate + H+ + NADPH -> NADP+ + 2,3,4,5-Tetrahydrodipicolinate in the cytosol. Dihydrodipicolinate reductase (NADPH) (EC 1.3.1.26), encoded by WP_026608116.1.
- H2O + Succinyl-CoA + 2,3,4,5-Tetrahydrodipicolinate -> CoA + N-Succinyl-2-L-amino-6-oxoheptanedioate in the cytosol. Tetrahydrodipicolinate succinylase (EC 2.3.1.117), encoded by WP_026607057.1.
- 2-Oxoglutarate + N-Succinyl-LL-2,6-diaminoheptanedioate <-> L-Glutamate + N-Succinyl-2-L-amino-6-oxoheptanedioate in the cytosol. Succinyldiaminopimelate transaminase (EC 2.6.1.17), encoded by WP_026606891.1.
- ATP + L-Homoserine -> ADP + H+ + O-Phospho-L-homoserine in the cytosol. Homoserine kinase (EC 2.7.1.39), encoded by WP_026607331.1.
- H2O + O-Phospho-L-homoserine -> Phosphate + L-Threonine in the cytosol. Threonine synthase (EC 4.2.3.1), encoded by WP_026607323.1.
- H2O + N-Succinyl-LL-2,6-diaminoheptanedioate -> LL-2,6-Diaminoheptanedioate + Succinate in the cytosol. Succinyl-diaminopimelate desuccinylase (EC 3.5.1.18), encoded by WP_026606195.1.
- LL-2,6-Diaminoheptanedioate <-> Meso-2,6-Diaminoheptanedioate in the cytosol. Diaminopimelate epimerase (EC 5.1.1.7), encoded by WP_026607777.1.
- Meso-2,6-Diaminoheptanedioate + H+ -> CO2 + L-Lysine in the cytosol. Diaminopimelate decarboxylase (EC 4.1.1.20), encoded by WP_026607063.1.

Subsystem: Threonine and Lysine Metabolism